Organism: Nilaparvata lugens. Proteins placed by automatic annotation (unreviewed entries).

Sub-pathway: N-acetyl-alpha-D-glucosamine 1-phosphate from alpha-D-glucosamine 6-phosphate (route I)
Step 1 of 2: glucosamine-phosphate N-acetyltransferase (EC 2.3.1.4). Genes: A0A1S6KW41, A0A1S6KZM9
  D-glucosamine 6-phosphate + acetyl-CoA = N-acetyl-D-glucosamine 6-phosphate + CoA + H(+) [RHEA:10292]
Step 2 of 2: phosphoacetylglucosamine mutase (EC 5.4.2.3). Genes: G0ZS84
  N-acetyl-alpha-D-glucosamine 1-phosphate = N-acetyl-D-glucosamine 6-phosphate [RHEA:23804]

Pathway: UDP-N-acetyl-alpha-D-glucosamine biosynthesis (nucleotide-sugar biosynthesis) in Nilaparvata lugens.
